One subsystem of EMBL GEMs Arenimonas metalli CF5 1, a genome-scale metabolic model of Arenimonas metalli CF5 1: 23 reactions and 17 genes.
The model file names no subsystems; reactions are grouped by the subsystem or pathway that their identifiers have in BiGG, VMH, KEGG or MetaCyc, so a group may be only a fragment of its pathway.

1. 4-aminobutyrate transaminase, EC 2.6.1.19
   4-Aminobutanoate + 2-Oxoglutarate → L-Glutamate + Succinic semialdehyde  (cytosol)

2. N-acetylglutamate synthase, EC 2.3.1.1
   Acetyl-CoA + L-Glutamate → N-Acetyl-L-glutamate + CoA + H+  (cytosol)

3. Acetylornithine transaminase, EC 2.6.1.11
   N2-Acetyl-L-ornithine + 2-Oxoglutarate ⇌ N-Acetyl-L-glutamate 5-semialdehyde + L-Glutamate  (cytosol)
   Genes: WP_034215481.1

4. N-acetylornithine deacetylase
   N-Acetyl-L-glutamate 5-semialdehyde + H2O → Acetate + L-Glutamate 5-semialdehyde  (cytosol)
   Genes: WP_034212464.1

5. L-glutamate 5-semialdehyde dehydratase (spontaneous)
   L-Glutamate 5-semialdehyde → 1-Pyrroline-5-carboxylate + H+ + H2O  (cytosol)
   Genes: none (spontaneous)

6. 1-pyrroline-5-carboxylate dehydrogenase, EC 1.5.1.12
   1-Pyrroline-5-carboxylate + 2 H2O + NAD+ → L-Glutamate + H+ + NADH  (cytosol)
   Genes: WP_034210230.1

7. Pyrroline-5-carboxylate reductase, EC 1.5.1.2
   1-Pyrroline-5-carboxylate + 2 H+ + NADPH → NADP+ + L-Proline  (cytosol)
   Genes: WP_034213067.1

8. Proline dehydrogenase, EC 1.5.99.8
   FAD + L-Proline → 1-Pyrroline-5-carboxylate + FADH2 + H+  (cytosol)
   Genes: WP_034210230.1

9. Succinate-semialdehyde dehydrogenase (NAD), EC 1.2.1.24
   H2O + NAD+ + Succinic semialdehyde → 2 H+ + NADH + Succinate  (cytosol)
   Genes: WP_034210998.1

10. Succinate-semialdehyde dehydrogenase (NADP), EC 1.2.1.79
   H2O + NADP+ + Succinic semialdehyde → 2 H+ + NADPH + Succinate  (cytosol)
   Genes: WP_034210998.1

11. Acetylornithine deacetylase, EC 3.5.1.16
   N2-Acetyl-L-ornithine + H2O → Acetate + Ornithine  (cytosol)
   Genes: WP_034212464.1

12. Ornithine cyclodeaminase, EC 4.3.1.12
   Ornithine → Ammonium + L-Proline  (cytosol)
   Genes: WP_034212829.1

13. Ornithine transaminase, EC 2.6.1.13
   2-Oxoglutarate + Ornithine → L-Glutamate + L-Glutamate 5-semialdehyde  (cytosol)
   Genes: WP_034215481.1

14. Adenosylmethionine decarboxylase, EC 4.1.1.50
   S-Adenosyl-L-methionine + H+ → S-Adenosylmethioninamine + CO2  (cytosol)
   Genes: WP_034209981.1

15. Spermidine synthase, EC 2.5.1.16
   S-Adenosylmethioninamine + Putrescine → 5-Methylthioadenosine + H+ + Spermidine  (cytosol)
   Genes: WP_034212169.1

16. 5  methylthioadenosine phosphorylase, EC 2.4.2.28
   5-Methylthioadenosine + Phosphate → Adenine + 5-Methylthio-5-deoxy-D-ribose 1-phosphate  (cytosol)
   Genes: WP_034210689.1

17. 5-methylthioribose-1-phosphate isomerase, EC 5.3.1.23
   5-Methylthio-5-deoxy-D-ribose 1-phosphate ⇌ 5-Methylthio-5-deoxy-D-ribulose 1-phosphate  (cytosol)
   Genes: WP_034210920.1

18. 5-Methylthio-5-deoxy-D-ribulose 1-phosphate dehydratase, EC 4.2.1.109
   5-Methylthio-5-deoxy-D-ribulose 1-phosphate → H2O + 2,3-diketo-5-methylthio-1-phosphopentane  (cytosol)
   Genes: WP_034212420.1

19. 2,3-diketo-5-methylthio-1-phosphopentane degradation reaction
   3 H2O + 2 NAD+ + 2,3-diketo-5-methylthio-1-phosphopentane → Formate + 4 H+ + 2 NADH + Phosphate + 2-keto-4-methylthiobutyrate  (cytosol)

20. Aminopeptidase (pro-gly)
   H2O + L-Prolinylglycine → Glycine + L-Proline  (cytosol)
   Genes: WP_034210757.1 or WP_034212112.1 or WP_034212552.1

21. Arginine decarboxylase, EC 4.1.1.19
   L-Arginine + H+ → Agmatine + CO2  (cytosol)
   Genes: WP_034212171.1

22. Arginine decarboxylase, EC 4.1.1.19
   L-Arginine + H+ → Agmatine + CO2  (periplasm)
   Genes: WP_034212171.1

23. Carbamoyl-phosphate synthase (glutamine-hydrolysing), EC 6.3.5.5
   2 ATP + L-Glutamine + H2O + Bicarbonate → 2 ADP + Carbamoyl phosphate + L-Glutamate + 2 H+ + Phosphate  (cytosol)
   Genes: WP_034211008.1 or WP_034211010.1 or (WP_034211008.1 and WP_034211010.1)

Subsystem: Arginine and proline metabolism